AMP biosynthesis via salvage pathway in Planosporangium mesophilum

Class: Purine metabolism. Proteins placed by automatic annotation (unreviewed entries).

Sub-pathway: AMP from ADP
Step 1 of 1: adenylate kinase (EC 2.7.4.3). Genes: adk_1 (Pme01_38340, A0A8J3TFK4), adk_2 (Pme01_61340, A0A8J3TIV1)
  AMP + ATP = 2 ADP [RHEA:12973]

Sub-pathway: AMP from adenine
Step 1 of 1: adenine phosphoribosyltransferase (EC 2.4.2.7). Genes: apt (Pme01_39320, A0A8J3X1D8)
  AMP + diphosphate = 5-phospho-alpha-D-ribose 1-diphosphate + adenine [RHEA:16609]
